Clusters of the STRING functional association network
Organism: Aspergillus nidulans FGSC A4

Free ubiquitin chain polymerization, and Cellular response to glucose starvation: ANIA_05906, ANIA_08702, ANIA_03644, ANIA_02761, sip5
Ubiquitin conjugating enzyme activity: ANIA_10874, ANIA_03136, ANIA_10266, ANIA_02413, ANIA_01761, ANIA_08258, ANIA_07338, ANIA_02212, ANIA_00482, ANIA_00226
Ubiquitin conjugating enzyme activity: ANIA_10874, ANIA_02413, ANIA_01761, ANIA_08258, ANIA_07338
HECT domain, and Zinc finger, UBR-type: ANIA_03999, ANIA_03923, ANIA_01966, ANIA_01746, ANIA_00073
SUMO is proteolytically processed, and SUMO activating enzyme complex: ANIA_04399, ANIA_08192, ANIA_02689, ANIA_02450, ANIA_02298, sumO
Protein C-terminus binding, and Forkhead associated domain: ANIA_09059, ANIA_07686, ANIA_07536, ANIA_05961, ANIA_04897, ANIA_04632
Protein deubiquitination, and AN1-like Zinc finger: ANIA_10780, ANIA_10722, ANIA_10132, ANIA_08268, ANIA_08235, ANIA_08074, ANIA_07696, ANIA_07553, ANIA_07422, ANIA_06354, ANIA_05638, ANIA_05186, ANIA_04378, ANIA_02507, ANIA_00677
Mixed, incl. Ubiquitin specific protease, conserved site, and AN1-like Zinc finger: ANIA_10780, ANIA_10722, ANIA_08268, ANIA_07696, ANIA_07422, ANIA_06354, ANIA_05638, ANIA_05186, ANIA_02507, ANIA_00677
Mixed, incl. AN1-like Zinc finger, and Ubiquitin carboxyl-terminal hydrolase 14-like: ANIA_10780, ANIA_10722, ANIA_07696, ANIA_07422, ANIA_00677
ERAD pathway, and Hedgehog ligand biogenesis: ANIA_06718, ANIA_06725, ANIA_10769, ANIA_04450, ANIA_10556, ANIA_10877, ANIA_07091, ANIA_07704, ANIA_11163, ANIA_03449, ANIA_09437, ANIA_10006, fpr4, ubx1, ANIA_08765, ANIA_08153, ANIA_07736, cdc48, ANIA_06404, ANIA_06136, ANIA_05721, ANIA_05675, ANIA_03551, ANIA_01554, ANIA_01488, yos9, ANIA_01039, ANIA_00810, ANIA_00770, ANIA_00329, npl4
ERAD pathway, and Hedgehog ligand biogenesis: ANIA_06718, ANIA_04450, ANIA_10556, ANIA_10877, ANIA_07091, ANIA_07704, ANIA_11163, ANIA_03449, ANIA_10006, ubx1, ANIA_08765, ANIA_08153, cdc48, ANIA_05675, ANIA_01554, ANIA_01488, yos9, ANIA_01039, ANIA_00810, ANIA_00770, ANIA_00329, npl4
VCP-NPL4-UFD1 AAA ATPase complex, and UBA-like domain: ANIA_06718, ANIA_10556, ANIA_10877, ANIA_07704, ANIA_03449, ubx1, cdc48, ANIA_05675, ANIA_00770, ANIA_00329, npl4
VCP-NPL4-UFD1 AAA ATPase complex, and UAS: cdc48, ANIA_05675, ANIA_00770, ANIA_00329, npl4
Sel1-like repeat, and Glucosidase II beta subunit-like protein: ANIA_11163, ANIA_08765, ANIA_01488, yos9, ANIA_00810
RQC complex, and Cdc48p-Npl4p-Vms1p AAA ATPase complex: ANIA_10769, ANIA_09437, ANIA_07736, ANIA_06404, ANIA_05721
Mixed, incl. Anaphase-promoting complex, and alpha-L-arabinofuranosidase activity: ANIA_11110, ANIA_10394, ANIA_10405, ANIA_10398, ANIA_10258, plkA, ANIA_02439, ANIA_00696, ANIA_01159, ANIA_00971, ANIA_03946, ANIA_08261, ANIA_05822, nimA, bimA, bimE, nimE, nimT, nimX, ANIA_09426, ANIA_09424, ANIA_09015, ANIA_08997, ANIA_08545, ANIA_08541, ANIA_08457, ANIA_08322, ANIA_08013, ANIA_08002, ANIA_06956, ANIA_06309, ANIA_05495, ANIA_05075, ANIA_04735, ANIA_03795, ANIA_03547, ANIA_03407, ANIA_03315, ANIA_02965, ANIA_02511, ANIA_02137, ANIA_01982, ANIA_01646, ANIA_01580, ANIA_01071, ANIA_00911, ANIA_00905, ANIA_00814, ANIA_00699
Mixed, incl. Anaphase-promoting complex, and Cyclin E associated events during G1/S transition: ANIA_11110, ANIA_10394, ANIA_10405, ANIA_10398, ANIA_10258, plkA, ANIA_02439, ANIA_00696, ANIA_01159, ANIA_03946, ANIA_08261, ANIA_05822, nimA, bimA, bimE, nimE, nimT, nimX, ANIA_09424, ANIA_09015, ANIA_08545, ANIA_08541, ANIA_08013, ANIA_08002, ANIA_06309, ANIA_05495, ANIA_05075, ANIA_04735, ANIA_03795, ANIA_03407, ANIA_02965, ANIA_02511, ANIA_02137, ANIA_01982, ANIA_00911, ANIA_00905, ANIA_00814, ANIA_00699
Anaphase-promoting complex, and Cyclin E associated events during G1/S transition: ANIA_11110, ANIA_10394, ANIA_10405, ANIA_10258, plkA, ANIA_02439, ANIA_00696, ANIA_01159, ANIA_03946, ANIA_08261, ANIA_05822, nimA, bimA, bimE, nimE, nimT, nimX, ANIA_09424, ANIA_08013, ANIA_08002, ANIA_06309, ANIA_05495, ANIA_04735, ANIA_03795, ANIA_02965, ANIA_02511, ANIA_02137, ANIA_01982, ANIA_00911, ANIA_00905, ANIA_00814, ANIA_00699
Anaphase-promoting complex, and Inactivation of APC/C via direct inhibition of the APC/C complex: ANIA_10394, ANIA_10258, ANIA_02439, ANIA_00696, ANIA_01159, ANIA_03946, bimA, bimE, ANIA_08013, ANIA_08002, ANIA_05495, ANIA_04735, ANIA_02965, ANIA_02511, ANIA_01982, ANIA_00911, ANIA_00905, ANIA_00814
Anaphase-promoting complex: ANIA_10394, ANIA_10258, ANIA_01159, bimA, bimE, ANIA_08013, ANIA_08002, ANIA_05495, ANIA_04735, ANIA_02965, ANIA_00911, ANIA_00905
Protein K11-linked ubiquitination, and Metaphase/anaphase transition of cell cycle: ANIA_10258, bimA, bimE, ANIA_08002, ANIA_04735, ANIA_00911, ANIA_00905
Inactivation of APC/C via direct inhibition of the APC/C complex, and The WD repeat Cdc20/Fizzy family: ANIA_02439, ANIA_00696, ANIA_03946, ANIA_02511, ANIA_00814
Cyclin E associated events during G1/S transition, and Polo-like kinase mediated events: plkA, ANIA_08261, ANIA_05822, nimE, nimT, nimX, ANIA_09424, ANIA_03795, ANIA_02137, ANIA_00699
Polo-like kinase mediated events, and Cyclin: plkA, ANIA_05822, nimE, nimT, nimX
Kinesin light chain: ANIA_09426, ANIA_08457, ANIA_08322, ANIA_06956, ANIA_03547, ANIA_01580
Microtubule-based movement, and Kinetochore: ANIA_06600, ANIA_06769, kipA, ANIA_05082, ANIA_10625, ANIA_10627, kipB, benA, tubC, bimC, tubA, tubB, klpA, ANIA_07987, ANIA_07654, uncA, ANIA_06875, uncB, spc24, alpA, ANIA_05343, ndc80, ANIA_03970, ANIA_03721, ANIA_03124, ANIA_02862, ANIA_02832, ANIA_02128, ANIA_02100, ANIA_01935, ANIA_01475, spc25, ANIA_00414, nuf2
Kinesin motor domain, and Kinetochore: ANIA_06769, kipA, kipB, bimC, klpA, uncA, ANIA_06875, uncB, spc24, ANIA_05343, ndc80, ANIA_03970, ANIA_03721, ANIA_03124, ANIA_02832, ANIA_02128, spc25, ANIA_00414, nuf2
Kinesin motor domain: kipA, kipB, bimC, klpA, uncA, ANIA_06875, uncB, ANIA_05343, ANIA_03721, ANIA_03124, ANIA_02128
Aster, and Mitotic spindle formation (spindle phase one): kipA, kipB, bimC, klpA, ANIA_02128
Kinetochore, and Mitotic spindle pole: ANIA_06769, spc24, ndc80, spc25, ANIA_00414, nuf2
Tubulin, and EML4 and NUDC in mitotic spindle formation: ANIA_06600, ANIA_05082, ANIA_10625, ANIA_10627, benA, tubC, tubA, tubB, ANIA_07987, alpA, ANIA_02862, ANIA_02100, ANIA_01935, ANIA_01475
Tubulin complex, and Alpha tubulin: ANIA_10625, benA, tubC, tubA, tubB
Alpha tubulin, and Cytoskeletal anchor activity: ANIA_06600, ANIA_05082, ANIA_10627, ANIA_07987, ANIA_01935
Apoptotic factor-mediated response, and Aurora kinase-like: ANIA_05815, ANIA_05403, cycA, ANIA_08468, ANIA_00715
Mixed, incl. Carotenoid oxygenase, and Glycoside hydrolase family 11/12: ANIA_10790, ANIA_09197, ANIA_07650, ANIA_01643, xgeA-2
Anaphase-promoting complex, subunit CDC26, and ANK repeat: ANIA_04072, ANIA_10206, ANIA_06854, ANIA_05133, ANIA_03111
Mixed, incl. Ubiquitin-dependent endocytosis, and Carbon catabolite repression: ANIA_10017, ppgA, creA, preA, ANIA_05757, ANIA_05161, preB, hulA, apyA, creD, creB, creC
Carbon catabolite repression, and Arrestin-like, N-terminal: creA, apyA, creD, creB, creC
Mixed, incl. Receptor complex, and Regulation of mating projection assembly: ppgA, preA, ANIA_05757, preB, hulA
DNA replication preinitiation complex, and DNA replication checkpoint signaling: ANIA_10497, ANIA_06977, ANIA_10635, ANIA_03450, ANIA_02491, ANIA_01779, ANIA_10072, ANIA_09302, ANIA_07994, ANIA_07723, tof1, ANIA_06896, imeB, ANIA_06070, ANIA_06042, MCM7, psf2, ANIA_05892, ANIA_05676, ANIA_05575, ANIA_05574, ANIA_04959, ANIA_03940, psf1, ANIA_02452, ANIA_01435, ANIA_01221, ANIA_01207, ANIA_00872, ANIA_00228
